Organism: Rattus norvegicus (translated from human by orthology)
Evidence: text mining, prediction, high-throughput screens or automatic expansion of pathway diagrams; not curated as such by hand

Text-mined or predicted regulation:
- Transcription factors without a cited paper, each regulates transcription of [this gene product]: A0A8I5ZMQ8, A6IHU9, Esr1, Foxa1, Gata2, Gata3, Hnf4a, Tal1, Tfap2c, Tp53 [PAZAR, DoRothEA confidence D]

Target: Rassf9
Identifier: A0A8I6ANH4